PSMB10: predicted functional interactions
Reactome functional interaction network. Organism: Homo sapiens.

- PSMB10 has a predicted functional interaction (classifier score) with PSMA8 (0.93), PSMB1 (0.98), PSMB2 (1.00), PSMB5 (0.99), PSMC1 (0.93), PSMC2 (0.93), PSMC3 (0.92), PSMC4 (0.93), PSMC5 (0.95), PSMC6 (0.97), PSMD1 (0.92), PSMD11 (0.92), PSMD12 (0.89), PSMD13 (0.93), PSMD14 (0.92), PSMD2 (0.92), PSMD3 (0.89), PSMD4 (0.93), PSMD6 (0.98), PSMD7 (0.92), PSME4 (0.89).